A KEGG organism pathway
Organism: Vibrio crassostreae (Prokaryotes > Bacteria > other Gammaproteobacteria > Vibrio)
Genes are placed on KEGG's reference pathway by orthology. The organism may not use every step.

Reaction sequence 1:
Step 1: 5-Phospho-alpha-D-ribose 1-diphosphate <=> 1-(5-Phospho-D-ribosyl)-ATP. 1-(5-Phospho-D-ribosyl)-ATP + Diphosphate <=> ATP + 5-Phospho-alpha-D-ribose 1-diphosphate (R01071, EC 2.4.2.17). Catalysed by ATP phosphoribosyltransferase: hisG (IS519_04770).
Step 2: 1-(5-Phospho-D-ribosyl)-ATP => Phosphoribosyl-AMP. 1-(5-Phospho-D-ribosyl)-ATP + H2O <=> Phosphoribosyl-AMP + Diphosphate (R04035, EC 3.6.1.31). Catalysed by phosphoribosyl-AMP cyclohydrolase / phosphoribosyl-ATP pyrophosphohydrolase: IS519_04735.
Step 3: Phosphoribosyl-AMP => 5-(5-Phospho-D-ribosylaminoformimino)-1-(5-phosphoribosyl)-imidazole-4-carboxamide. Phosphoribosyl-AMP + H2O <=> 5-(5-Phospho-D-ribosylaminoformimino)-1-(5-phosphoribosyl)-imidazole-4-carboxamide (R04037, EC 3.5.4.19). Catalysed by phosphoribosyl-AMP cyclohydrolase / phosphoribosyl-ATP pyrophosphohydrolase: IS519_04735.
Step 4: 5-(5-Phospho-D-ribosylaminoformimino)-1-(5-phosphoribosyl)-imidazole-4-carboxamide <=> N-(5'-Phospho-D-1'-ribulosylformimino)-5-amino-1-(5''-phospho-D-ribosyl)-4-imidazolecarboxamide (R04640, EC 5.3.1.16). Catalysed by phosphoribosylformimino-5-aminoimidazole carboxamide ribotide isomerase: hisA (IS519_04745).
Step 5: N-(5'-Phospho-D-1'-ribulosylformimino)-5-amino-1-(5''-phospho-D-ribosyl)-4-imidazolecarboxamide => D-erythro-1-(Imidazol-4-yl)glycerol 3-phosphate. N-(5'-Phospho-D-1'-ribulosylformimino)-5-amino-1-(5''-phospho-D-ribosyl)-4-imidazolecarboxamide + L-Glutamine <=> D-erythro-1-(Imidazol-4-yl)glycerol 3-phosphate + 1-(5'-Phosphoribosyl)-5-amino-4-imidazolecarboxamide + L-Glutamate (R04558, EC 4.3.2.10). Catalysed by imidazole glycerol-phosphate synthase subunit HisF: hisF (IS519_04740); imidazole glycerol-phosphate synthase subunit HisH: hisH (IS519_04750).
Step 6: D-erythro-1-(Imidazol-4-yl)glycerol 3-phosphate => 3-(Imidazol-4-yl)-2-oxopropyl phosphate. D-erythro-1-(Imidazol-4-yl)glycerol 3-phosphate <=> 3-(Imidazol-4-yl)-2-oxopropyl phosphate + H2O (R03457, EC 4.2.1.19). Catalysed by imidazoleglycerol-phosphate dehydratase / histidinol-phosphatase: hisB (IS519_04755).
Step 7: 3-(Imidazol-4-yl)-2-oxopropyl phosphate <=> L-Histidinol phosphate. L-Histidinol phosphate + 2-Oxoglutarate <=> 3-(Imidazol-4-yl)-2-oxopropyl phosphate + L-Glutamate (R03243, EC 2.6.1.9). Catalysed by histidinol-phosphate aminotransferase: hisC (IS519_00040), IS519_04760.
Step 8: L-Histidinol phosphate => L-Histidinol. L-Histidinol phosphate + H2O <=> L-Histidinol + Orthophosphate (R03013, EC 3.1.3.15). Catalysed by imidazoleglycerol-phosphate dehydratase / histidinol-phosphatase: hisB.
Step 9: L-Histidinol => L-Histidinal. L-Histidinol + NAD+ <=> L-Histidinal + NADH + H+ (R03012, EC 1.1.1.23). Catalysed by histidinol dehydrogenase: hisD (IS519_04765).
Step 10: L-Histidinal => L-Histidine. L-Histidinal + H2O + NAD+ <=> L-Histidine + NADH + H+ (R01163, EC 1.1.1.23). Catalysed by histidinol dehydrogenase: hisD.

Reaction sequence 2 (genes listed for only part of it):
Step 1: L-Histidine => Urocanate. L-Histidine <=> Urocanate + Ammonia (R01168, EC 4.3.1.3). Catalysed by histidine ammonia-lyase: hutH (IS519_00570), IS519_06375.
Step 2: Urocanate => 4-Imidazolone-5-propanoate. 4-Imidazolone-5-propanoate <=> Urocanate + H2O (R02914, EC 4.2.1.49). Catalysed by urocanate hydratase: IS519_00575.
Step 3: 4-Imidazolone-5-propanoate => N-Formimino-L-glutamate. 4-Imidazolone-5-propanoate + H2O <=> N-Formimino-L-glutamate (R02288, EC 3.5.2.7). Catalysed by imidazolonepropionase: IS519_00585.
Step 4: N-Formimino-L-glutamate => N-Formyl-L-glutamate. Reaction R02286. No gene is listed for this step.
Step 5: N-Formyl-L-glutamate => L-Glutamate. Reaction R00525. No gene is listed for this step.
Alternative to steps 4-5: N-Formimino-L-glutamate => L-Glutamate. N-Formimino-L-glutamate + H2O <=> L-Glutamate + Formamide (R02285, EC 3.5.3.8). Catalysed by formiminoglutamase: IS519_00580.

The pathway described above: Histidine metabolism - Vibrio crassostreae
KEGG pathway vcra00340
Class: Metabolism > Amino acid metabolism

Modules complete in this genome:
Histidine biosynthesis, PRPP => histidine (M00026)
Histidine degradation, histidine => N-formiminoglutamate => glutamate (M00045)
